Gut microbiome atlas model msp_1712: Galactose metabolism
Organism: unclassified Clostridiales 3 (metagenomic species pangenome msp_1712)
14 reactions.
The model file names no subsystems; reactions are grouped by the subsystem or pathway that their identifiers have in BiGG, VMH, KEGG or MetaCyc, so a group may be only a fragment of its pathway.

- UDP-glucose <=> UDP-galactose in the cytosol. UDPglucose 4-epimerase (EC 5.1.3.2), no gene assigned.
- UDP-glucose + D-Galactose 1-phosphate <=> UDP-galactose + Glucose-1-phosphate in the cytosol. UDPglucose:alpha-D-galactose-1-phosphate uridylyltransferase (EC 2.7.7.12), no gene assigned.
- H2O + Galactosylglycerol => Glycerol + Galactose in the cytosol. Galactosylglycerol galactohydrolase (EC 3.2.1.22), no gene assigned.
- ATP + Galactose => ADP + D-Galactose 1-phosphate in the cytosol. ATP:D-galactose 1-phosphotransferase (EC 2.7.1.6), no gene assigned.
- H2O + Galactinol => Galactose + L-Inositol in the cytosol. 1-alpha-D-Galactosyl-myo-inositol galactohydrolase (EC 3.2.1.22), no gene assigned.
- H2O + Epimelibiose => Galactose + D-Mannose in the cytosol. Epimelibiose galactohydrolase (EC 3.2.1.22), no gene assigned.
- H2O + Melibiitol => Galactose + Sorbitol in the cytosol. Melibiitol galactohydrolase (EC 3.2.1.22), no gene assigned.
- ATP + D-Tagatose 6-phosphate => ADP + D-Tagatose 1,6-biphosphate in the cytosol. ATP:D-tagatose-6-phosphate 1-phosphotransferase (EC 2.7.1.11, 2.7.1.144, 2.7.1.145, 2.7.1.56), no gene assigned.
- D-Tagatose 1,6-biphosphate <=> Glycerone-phosphate + Glyceraldehyde3-phosphate in the cytosol. D-Tagatose 1,6-bisphosphate triosephosphate lyase (EC 4.1.2.40), no gene assigned.
- H2O + Stachyose => Galactose + Melitose in the cytosol. a-galactosidase (stachyose) (EC 3.2.1.22), no gene assigned.
- H2O + Melitose => Sucrose + Galactose in the cytosol. Raffinose galactohydrolase (EC 3.2.1.22), no gene assigned.
- H2O + Sucrose => D-Glucose + D-Fructose in the cytosol. alpha-D-Glucoside glucohydrolase (EC 3.2.1.20, 3.2.1.26, 3.2.1.48), no gene assigned.
- H2O + Manninotriose => Galactose + Melibiose in the cytosol. rxn03838 (EC 3.2.1.22), no gene assigned.
- H2O + Melibiose => D-Glucose + Galactose in the cytosol. alpha-D-Glucoside glucohydrolase (EC 3.2.1.20, 3.2.1.22), no gene assigned.